L-kynurenine degradation in Actinacidiphila oryziradicis

Class: Amino-acid degradation. Proteins placed by automatic annotation (unreviewed entries).

Sub-pathway: L-alanine and anthranilate from L-kynurenine
Step 1 of 1: kynureninase (EC 3.7.1.3). Genes: kynU (FCI23_08540, A0A4U0SPA7)
  L-kynurenine + H2O = anthranilate + L-alanine + H(+) [RHEA:16813]
  3-hydroxy-L-kynurenine + H2O = 3-hydroxyanthranilate + L-alanine + H(+) [RHEA:25143]
